A KEGG organism pathway
Organism: Opisthocomus hoazin (hoatzin) (Eukaryotes > Animals > Birds > other Neoaves)
Genes are placed on KEGG's reference pathway by orthology. The organism may not use every step.

Interactions and regulation (reference wiring, genes placed by orthology):
PAN2 binds PAN3.
PABPC1L/PABPC1/PABPC4 binds BTG2 group (BTG2, TOB2, BTG1, TOB1, BTG4).
PABPC1L/PABPC1/PABPC4 activates PAN3 by binding.
PABPC1L/PABPC1/PABPC4 activates CNOT7/CNOT8.

Genes:
DCPS (104335821): m7GpppX diphosphatase [K12584; EC 3.6.1.59]
EXOSC1 (104332274): exosome complex component CSL4 [K07573]
EXOSC2 (104329755): exosome complex component RRP4 [K03679]
EXOSC8 (104332716): exosome complex component RRP43 [K12586]
EXOSC7 (104335794): exosome complex component RRP42 [K12589]
EXOSC9 (104331314): exosome complex component RRP45 [K03678]
DIS3 (104332547): exosome complex exonuclease RRP44 [K12585; EC 3.1.13.-]
EXOSC10 (104333061): exosome component 10 [K12591; EC 3.1.13.-]
C1D (104333807): nuclear nucleic acid-binding protein C1D [K12592]
MPHOSPH6 (104339204): M-phase phosphoprotein 6 [K12593]
DIS3L (104339273): DIS3-like exonuclease 1 [K18681; EC 3.1.13.-]
TENT4A (104336666): non-canonical poly(A) RNA polymerase PAPD7 isoform X1 [K03514; EC 2.7.7.19]
TENT4B (104338970): non-canonical poly(A) RNA polymerase PAPD5 [K03514; EC 2.7.7.19]
ZCCHC7 (104331725): zinc finger CCHC domain-containing protein 7 [K12597]
MTREX (104337790): superkiller viralicidic activity 2-like 2 [K12598; EC 5.6.2.6]
SKIC3 (104327931): tetratricopeptide repeat protein 37 [K12600]
SKIC8 (104337410): WD repeat-containing protein 61 [K12602]
CNOT6 (104326886): CCR4-NOT transcription complex subunit 6 [K12603; EC 3.1.13.4]
CNOT6L (104330288): CCR4-NOT transcription complex subunit 6-like isoform X1 [K12603; EC 3.1.13.4]
CNOT1 (104328623): LOW QUALITY PROTEIN: CCR4-NOT transcription complex subunit 1 [K12604]
CNOT2 (104326758): CCR4-NOT transcription complex subunit 2 [K12605]
CNOT4 (104334491): CCR4-NOT transcription complex subunit 4 isoform X1 [K10643; EC 2.3.2.27]
CNOT7 (104334905): CCR4-NOT transcription complex subunit 7 [K12581]
CNOT8 (104336748): CCR4-NOT transcription complex subunit 8 isoform X1 [K12581]
CNOT9 (104339184): cell differentiation protein RCD1 homolog [K12606]
CNOT10 (104332659): CCR4-NOT transcription complex subunit 10 [K12607]
DHX36 (104336541): ATP-dependent RNA helicase DHX36 [K14442; EC 5.6.2.6]
PARN (104331002): poly(A)-specific ribonuclease PARN [K01148; EC 3.1.13.4]
PNLDC1 (104334714): poly(A)-specific ribonuclease PARN-like domain-containing protein 1 [K01148; EC 3.1.13.4]
BTG2 (104329683): protein BTG2 [K14443]
TOB2 (104329827): LOW QUALITY PROTEIN: protein Tob2 [K14443]
BTG1 (104334503): protein BTG1 [K14443]
TOB1 (104335177): protein Tob1 [K14443]
BTG4 (104336444): protein BTG4 [K14443]
PABPC1L (104328822): polyadenylate-binding protein 1-like [K13126]
PABPC1 (104332112): polyadenylate-binding protein 1 [K13126]
PABPC4 (104335322): polyadenylate-binding protein 4 isoform X1 [K13126]
PAN2 (104331155): LOW QUALITY PROTEIN: PAB-dependent poly(A)-specific ribonuclease subunit PAN2 [K12571; EC 3.1.13.4]
PAN3 (104332714): PAB-dependent poly(A)-specific ribonuclease subunit PAN3 isoform X1 [K12572]
DCP1A (104338438): mRNA-decapping enzyme 1A [K12610; EC 3.-.-.-]
DCP1B (104330271): LOW QUALITY PROTEIN: mRNA-decapping enzyme 1B [K12611; EC 3.-.-.-]
DCP2 (104337836): m7GpppN-mRNA hydrolase [K12613; EC 3.6.1.62]
DDX6 (104332836): probable ATP-dependent RNA helicase DDX6 [K12614; EC 5.6.2.7]
EDC3 (104330631): enhancer of mRNA-decapping protein 3 [K12615]
EDC4 (104328602): enhancer of mRNA-decapping protein 4 [K12616]
XRN1 (104327009): 5'-3' exoribonuclease 1 [K12618; EC 3.1.13.-]
XRN2 (104334705): 5'-3' exoribonuclease 2 [K12619; EC 3.1.13.-]
LSM3 (104329968): U6 snRNA-associated Sm-like protein LSm3 [K12622]
LSM4 (104328634): U6 snRNA-associated Sm-like protein LSm4 [K12623]
LSM5 (104337177): U6 snRNA-associated Sm-like protein LSm5 [K12624]
LSM6 (104337007): U6 snRNA-associated Sm-like protein LSm6 [K12625]
LSM7 (104330531): U6 snRNA-associated Sm-like protein LSm7 [K12626]
LSM8 (104337505): LSM8 homolog, U6 small nuclear RNA associated [K12627]
ENO2 (104327134): gamma-enolase isoform X1 [K01689; EC 4.2.1.11]
ENO1 (104336058): alpha-enolase isoform X1 [K01689; EC 4.2.1.11]
PNPT1 (104326536): polyribonucleotide nucleotidyltransferase 1, mitochondrial [K00962; EC 2.7.7.8]
PFKP (104339049): ATP-dependent 6-phosphofructokinase, platelet type [K00850; EC 2.7.1.11]
HSPA9 (104338324): stress-70 protein, mitochondrial [K04043]
HSPD1 (104332484): LOW QUALITY PROTEIN: 60 kDa heat shock protein, mitochondrial [K04077; EC 5.6.1.7]

This pathway is RNA degradation - Opisthocomus hoazin (hoatzin).
KEGG pathway oha03018
Class: Genetic Information Processing > Folding, sorting and degradation
